Organism: Mycetomoellerius zeteki. Proteins placed by automatic annotation (unreviewed entries).

Sub-pathway: UDP-alpha-D-xylose from UDP-alpha-D-glucuronate
Step 1 of 1: UDP-glucuronate decarboxylase (EC 4.1.1.35). Genes: ALC60_07655 (A0A151WZN4)
  UDP-alpha-D-glucuronate + H(+) = UDP-alpha-D-xylose + CO2 [RHEA:23916]

Pathway: UDP-alpha-D-xylose biosynthesis (nucleotide-sugar biosynthesis) in Mycetomoellerius zeteki.
